# Lipid metabolism > sphingolipid metabolism > complex sphingolipid biosynthesis > glycosylinositol phosphorylceramide (GIPC) biosynthesis > inositol phosphorylceramide synthase (IPCS)

Organism: Glycine max
Source: MapMan bin assignment (MapMan store resource 533)

Genes assigned to this bin (4):
LOC100797212, LOC100801213, LOC100814250, LOC100815011

Identifier: 5.4.3.3.1
Parent bin: Lipid metabolism > sphingolipid metabolism > complex sphingolipid biosynthesis > glycosylinositol phosphorylceramide (GIPC) biosynthesis
